MapMan bin: Protein modification > cysteine disulfide formation > mitochondrion > sulfhydryl oxidase (ERV1)
Species: Secale cereale
Database: MapMan bin assignment (PLAZA 5.0)
Identifier: 18.12.3.1
Parent bin: Protein modification > cysteine disulfide formation > mitochondrion

Genes assigned to this bin (1):
- GWHGASIY038047
